Target: Mospd3
Organism: Rattus norvegicus (translated from human by orthology)
Evidence: text mining, prediction, high-throughput screens or automatic expansion of pathway diagrams; not curated as such by hand
Identifier: A6J017

Text-mined or predicted regulation:
1. Transcription factors without a cited paper, each regulates transcription of Mospd3: A0A8I5ZMQ8, A6KC47, Egr1, Ets1, Fos [PAZAR, DoRothEA confidence D]; E2f2 [RegNetwork, TRED, DoRothEA confidence D]